UDP-N-acetyl-alpha-D-glucosamine biosynthesis in Pediococcus stilesii

Class: Nucleotide-sugar biosynthesis. Proteins placed by automatic annotation (unreviewed entries).

Sub-pathway: UDP-N-acetyl-alpha-D-glucosamine from N-acetyl-alpha-D-glucosamine 1-phosphate
Step 1 of 1: UDP-N-acetylglucosamine diphosphorylase (EC 2.7.7.23); glucosamine-1-phosphate N-acetyltransferase (EC 2.3.1.157). Genes: glmU (IV81_GL000348, A0A0R2L4E7)
  N-acetyl-alpha-D-glucosamine 1-phosphate + UTP + H(+) = UDP-N-acetyl-alpha-D-glucosamine + diphosphate [RHEA:13509]
  alpha-D-glucosamine 1-phosphate + acetyl-CoA = N-acetyl-alpha-D-glucosamine 1-phosphate + CoA + H(+) [RHEA:13725]
